# Pyrimidine metabolism - Nocardioides euryhalodurans
KEGG pathway noy00240
Organism: Nocardioides euryhalodurans (Prokaryotes > Bacteria > Actinomycetota > Nocardioides)
Projected from a reference pathway through KEGG orthologs, so not all of it need apply to this organism.
Class: Metabolism > Nucleotide metabolism

## Pyrimidine ribonucleotide biosynthesis, UMP => UDP/UTP,CDP/CTP (module M00052, complete in this genome)
Step 1: UMP <=> UDP. ATP + UMP <=> ADP + UDP (R00158, EC 2.7.4.22). Catalysed by uridylate kinase: EXE57_18730.
Step 2: UDP <=> UTP. ATP + UDP <=> ADP + UTP (R00156, EC 2.7.4.6). Catalysed by nucleoside-diphosphate kinase: EXE57_17850.
Step 3: UTP => CTP. ATP + UTP + Ammonia <=> ADP + Orthophosphate + CTP (R00571, EC 6.3.4.2). Catalysed by CTP synthase: EXE57_02635. Alternatively: ATP + UTP + L-Glutamine + H2O <=> ADP + Orthophosphate + CTP + L-Glutamate (R00573, EC 6.3.4.2). Catalysed by CTP synthase: EXE57_02635.
Step 4: CTP <=> CDP. ATP + CDP <=> ADP + CTP (R00570, EC 2.7.4.6). Catalysed by nucleoside-diphosphate kinase: EXE57_17850.

## De novo pyrimidine biosynthesis, glutamine (+ PRPP) => UMP (module M00051, partly present)
Step 1: L-Glutamine => Carbamoyl phosphate. 2 ATP + L-Glutamine + HCO3- + H2O <=> 2 ADP + Orthophosphate + L-Glutamate + Carbamoyl phosphate (R00575, EC 6.3.5.5). Catalysed by carbamoyl-phosphate synthase large subunit: carB (EXE57_02975); carbamoyl-phosphate synthase small subunit: carA (EXE57_02980).
Step 2: Carbamoyl phosphate => N-Carbamoyl-L-aspartate. Carbamoyl phosphate + L-Aspartate <=> Orthophosphate + N-Carbamoyl-L-aspartate (R01397, EC 2.1.3.2). Catalysed by aspartate carbamoyltransferase catalytic subunit: EXE57_03050.
Step 3: N-Carbamoyl-L-aspartate <=> (S)-Dihydroorotate. (S)-Dihydroorotate + H2O <=> N-Carbamoyl-L-aspartate (R01993, EC 3.5.2.3). Catalysed by dihydroorotase: EXE57_03045.
Step 4: (S)-Dihydroorotate <=> Orotate. (S)-Dihydroorotate + Quinone <=> Orotate + Hydroquinone (R01868, EC 1.3.5.2). Catalysed by dihydroorotate dehydrogenase: EXE57_02970. Alternatively: (S)-Dihydroorotate + NAD+ <=> Orotate + H+ + NADH (R01869, EC 1.3.1.14). Catalysed by dihydroorotate dehydrogenase electron transfer subunit: EXE57_02965; dihydroorotate dehydrogenase (NAD+) catalytic subunit: EXE57_02960.
Step 5: Orotate + 5-Phospho-alpha-D-ribose 1-diphosphate <=> Orotidine 5'-phosphate. Orotidine 5'-phosphate + Diphosphate <=> Orotate + 5-Phospho-alpha-D-ribose 1-diphosphate (R01870, EC 2.4.2.10). Catalysed by orotate phosphoribosyltransferase: pyrE (EXE57_13885).
Step 6: Orotidine 5'-phosphate => UMP. Orotidine 5'-phosphate <=> UMP + CO2 (R00965, EC 4.1.1.23). Catalysed by orotidine-5'-phosphate decarboxylase: pyrF (EXE57_02955).

## Pyrimidine deoxyribonucleotide biosynthesis, UDP => dTTP (module M00938, partly present)
Step 1: UDP => dUDP. dUDP + Thioredoxin disulfide + H2O <=> Thioredoxin + UDP (R02018, EC 1.17.4.1). Catalysed by ribonucleoside-diphosphate reductase alpha chain: EXE57_08220.
Step 2: dUDP <=> dUTP. ATP + dUDP <=> ADP + dUTP (R02331, EC 2.7.4.6). Catalysed by nucleoside-diphosphate kinase: EXE57_17850.
Step 3: dUTP => dUMP. dUTP + H2O <=> dUMP + Diphosphate (R02100, EC 3.6.1.23). Catalysed by dUTP diphosphatase: EXE57_00680.
Step 4: dUMP => dTMP. dUMP + 5,10-Methylenetetrahydrofolate <=> Dihydrofolate + dTMP (R02101, EC 2.1.1.45). Catalysed by thymidylate synthase: EXE57_03640.
Step 5: dTMP => dTDP. ATP + dTMP <=> ADP + dTDP (R02094, EC 2.7.4.9). Catalysed by dTMP kinase: tmk (EXE57_10180).
Step 6: dTDP <=> dTTP. ATP + dTDP <=> ADP + dTTP (R02093, EC 2.7.4.6). Catalysed by nucleoside-diphosphate kinase: EXE57_17850.

## Deoxyribonucleotide biosynthesis, ADP/GDP/CDP/UDP => dATP/dGTP/dCTP/dUTP (module M00053, partly present)
Step 1: ADP => dADP. dADP + Thioredoxin disulfide + H2O <=> Thioredoxin + ADP (R02017, EC 1.17.4.1). Catalysed by ribonucleoside-diphosphate reductase alpha chain: EXE57_08220.
Step 2: dADP => dATP. ATP + dADP <=> ADP + dATP (R01137, EC 2.7.4.6). Catalysed by nucleoside-diphosphate kinase: EXE57_17850.
Step 3: New starting compound: GDP => dGDP. dGDP + Thioredoxin disulfide + H2O <=> GDP + Thioredoxin (R02019, EC 1.17.4.1). Catalysed by ribonucleoside-diphosphate reductase alpha chain: EXE57_08220.
Step 4: dGDP => dGTP. ATP + dGDP <=> ADP + dGTP (R01857, EC 2.7.4.6). Catalysed by nucleoside-diphosphate kinase: EXE57_17850.
Step 5: New starting compound: CDP => dCDP. dCDP + Thioredoxin disulfide + H2O <=> Thioredoxin + CDP (R02024, EC 1.17.4.1). Catalysed by ribonucleoside-diphosphate reductase alpha chain: EXE57_08220.
Step 6: dCDP <=> dCTP. ATP + dCDP <=> ADP + dCTP (R02326, EC 2.7.4.6). Catalysed by nucleoside-diphosphate kinase: EXE57_17850.
Step 7: New starting compound: UDP => dUDP. Reaction R02018 (EXE57_08220), as in step 1 of module M00938.
Step 8: dUDP <=> dUTP. Reaction R02331 (EXE57_17850), as in step 2 of module M00938.

## Further reactions
* 3-Ureidopropionate => beta-Alanine. 3-Ureidopropionate + H2O <=> beta-Alanine + CO2 + Ammonia (R00905, EC 3.5.1.6). Catalysed by beta-ureidopropionase / N-carbamoyl-L-amino-acid hydrolase: EXE57_13570.
* (R)-3-Ureidoisobutyrate => (R)-3-Amino-2-methylpropanoate. (R)-3-Ureidoisobutyrate + H2O <=> (R)-3-Amino-2-methylpropanoate + CO2 + Ammonia (R04666, EC 3.5.1.6). Catalysed by beta-ureidopropionase / N-carbamoyl-L-amino-acid hydrolase: EXE57_13570.
* Uracil => UMP. UMP + Diphosphate <=> Uracil + 5-Phospho-alpha-D-ribose 1-diphosphate (R00966, EC 2.4.2.9). Catalysed by uracil phosphoribosyltransferase: EXE57_10610; pyrimidine operon attenuation protein / uracil phosphoribosyltransferase: pyrR (EXE57_03055).
* UMP => Uridine. UMP + H2O <=> Uridine + Orthophosphate (R00963, EC 3.1.3.5). Catalysed by 5'-nucleotidase: EXE57_03585; 5'-nucleotidase: EXE57_05280.
* Barbiturate <=> 3-Oxo-3-ureidopropanoate. Barbiturate + H2O <=> 3-Oxo-3-ureidopropanoate (R02139, EC 3.5.2.1). Catalysed by barbiturase: EXE57_06140.
* 5-Methylbarbiturate <=> 3-Oxo-3-ureidoisobutyrate. 5-Methylbarbiturate + H2O <=> 3-Oxo-3-ureidoisobutyrate (R10777, EC 3.5.2.1). Catalysed by barbiturase: EXE57_06140.
* dUMP => dUDP. ATP + dUMP <=> ADP + dUDP (R02098, EC 2.7.4.9). Catalysed by dTMP kinase: tmk.
* dUMP => Deoxyuridine. dUMP + H2O <=> Deoxyuridine + Orthophosphate (R02102, EC 3.1.3.5). Catalysed by 5'-nucleotidase: EXE57_03585; 5'-nucleotidase: EXE57_05280.
* Deoxyuridine => dUMP. ATP + Deoxyuridine <=> ADP + dUMP (R02099, EC 2.7.1.21). Catalysed by thymidine kinase: EXE57_00620.
* Deoxyuridine <=> Uracil. Deoxyuridine + Orthophosphate <=> Uracil + 2-Deoxy-D-ribose 1-phosphate (R02484, EC 2.4.2.4). Catalysed by thymidine phosphorylase: EXE57_07090.
* dTMP => Thymidine. dTMP + H2O <=> Thymidine + Orthophosphate (R01569, EC 3.1.3.5). Catalysed by 5'-nucleotidase: EXE57_03585; 5'-nucleotidase: EXE57_05280.
* Thymidine => dTMP. ATP + Thymidine <=> ADP + dTMP (R01567, EC 2.7.1.21). Catalysed by thymidine kinase: EXE57_00620.
* Thymidine <=> Thymine + 2-Deoxy-D-ribose 1-phosphate. Thymidine + Orthophosphate <=> Thymine + 2-Deoxy-D-ribose 1-phosphate (R01570, EC 2.4.2.4). Catalysed by thymidine phosphorylase: EXE57_07090.
* dTTP => dTMP. dTTP + H2O <=> dTMP + Diphosphate (R11323, EC 3.6.1.-). Catalysed by nucleoside triphosphate pyrophosphatase: EXE57_06790.
* UTP => UMP. UTP + H2O <=> UMP + Diphosphate (R00662, EC 3.6.1.-). Catalysed by nucleoside triphosphate pyrophosphatase: EXE57_06790.
* CTP => CMP. CTP + H2O <=> CMP + Diphosphate (R00515, EC 3.6.1.-). Catalysed by nucleoside triphosphate pyrophosphatase: EXE57_06790.
* CMP => Cytidine. CMP + H2O <=> Cytidine + Orthophosphate (R00511, EC 3.1.3.5). Catalysed by 5'-nucleotidase: EXE57_03585; 5'-nucleotidase: EXE57_05280.
* CMP <=> CDP. ATP + CMP <=> ADP + CDP (R00512, EC 2.7.4.25). Catalysed by CMP/dCMP kinase: EXE57_02560.
* dCMP => Deoxycytidine. dCMP + H2O <=> Deoxycytidine + Orthophosphate (R01664, EC 3.1.3.5). Catalysed by 5'-nucleotidase: EXE57_03585; 5'-nucleotidase: EXE57_05280.
* dCMP <=> dCDP. ATP + dCMP <=> ADP + dCDP (R01665, EC 2.7.4.25). Catalysed by CMP/dCMP kinase: EXE57_02560.
* 2'-Deoxy-5-hydroxymethylcytidine-5'-diphosphate => 2'-Deoxy-5-hydroxymethylcytidine-5'-triphosphate. 2'-Deoxy-5-hydroxymethylcytidine-5'-diphosphate + ATP <=> 2'-Deoxy-5-hydroxymethylcytidine-5'-triphosphate + ADP (R00139, EC 2.7.4.6). Catalysed by nucleoside-diphosphate kinase: EXE57_17850.
* Deoxycytidine => Deoxyuridine. Deoxycytidine + H2O <=> Deoxyuridine + Ammonia (R02485, EC 3.5.4.5). Catalysed by cytidine deaminase: EXE57_07095.
* dCTP => dUTP. dCTP + H2O <=> dUTP + Ammonia (R02325, EC 3.5.4.13). Catalysed by dCTP deaminase: EXE57_13430.
* Cytidine => Uridine. Cytidine + H2O <=> Uridine + Ammonia (R01878, EC 3.5.4.5). Catalysed by cytidine deaminase: EXE57_07095.

## Compounds on the reference map, across all species
UDP; DNA; RNA; CMP; CTP; L-Glutamine; UTP; Urea; beta-Alanine; UMP; Uracil; CDP; 5-Phospho-alpha-D-ribose 1-diphosphate; Carbamoyl phosphate; Thymine; Thymidine; 3-Oxopropanoate; dCMP; Orotate; Uridine; (S)-Dihydroorotate; dTDP; dTMP; dUMP; Cytosine; Malonate; 5,6-Dihydrouracil; N-Carbamoyl-L-aspartate; dCTP; dTTP; dUTP; Cytidine; Deoxyuridine; 2-Deoxy-D-ribose 1-phosphate; dCDP; Barbiturate; Deoxycytidine; 3',5'-Cyclic CMP; 3-Hydroxypropanoate; Orotidine 5'-phosphate; Pseudouridine 5'-phosphate; (R)-3-Amino-2-methylpropanoate; dUDP; 3'-UMP; Carbamate; Pseudouridine; Methylmalonate; 2',3'-Cyclic CMP; 2',3'-Cyclic UMP; 5-Methylcytosine; 3-Ureidopropionate; 5-Hydroxymethyldeoxycytidylate; 5-Methylbarbiturate; 3'-CMP; P1,P4-Bis(5'-uridyl) tetraphosphate; 2'-Deoxy-5-hydroxymethylcytidine-5'-diphosphate; 2'-Deoxy-5-hydroxymethylcytidine-5'-triphosphate; 3-Oxo-3-ureidopropanoate; (Z)-3-Ureidoacrylate peracid; (Z)-3-Peroxyaminoacrylate; Aminoacrylate; Ureidoacrylate; 3-Oxo-3-ureidoisobutyrate; (R)-5,6-Dihydrothymine; (R)-3-Ureidoisobutyrate; 3',5'-Cyclic UMP

## Modules complete in this genome
* Pyrimidine ribonucleotide biosynthesis, UMP => UDP/UTP,CDP/CTP (M00052)

## Related pathways
* Pentose phosphate pathway; Arginine biosynthesis; Alanine, aspartate and glutamate metabolism; Valine, leucine and isoleucine degradation; beta-Alanine metabolism
